A KEGG organism pathway
Organism: Cohnella cholangitidis (Prokaryotes > Bacteria > Bacilli > Cohnella)
Projected from a reference pathway through KEGG orthologs, so not all of it need apply to this organism.
Only part of this genome's gene assignments is listed here.

## Reaction sequence 1 (genes listed for only part of it)
Step 1: Chorismate => 3-[(1-Carboxyvinyl)oxy]benzoate. Chorismate <=> 3-[(1-Carboxyvinyl)oxy]benzoate + H2O (R10666, EC 4.2.1.151). Catalysed by chorismate dehydratase: FPL14_26835.
Step 2: 3-[(1-Carboxyvinyl)oxy]benzoate => 6-Amino-6-deoxyfutalosine. S-Adenosyl-L-methionine + 3-[(1-Carboxyvinyl)oxy]benzoate + H2O <=> 6-Amino-6-deoxyfutalosine + L-Methionine + HCO3- (R10667, EC 2.5.1.120). Catalysed by aminodeoxyfutalosine synthase: mqnE (FPL14_06465).
Step 3: 6-Amino-6-deoxyfutalosine => Dehypoxanthine futalosine. Reaction R10668.
Step 4: Dehypoxanthine futalosine => Cyclic dehypoxanthine futalosine. Dehypoxanthine futalosine + S-Adenosyl-L-methionine <=> Cyclic dehypoxanthine futalosine + 5'-Deoxyadenosine + L-Methionine (R08588, EC 1.21.98.1). Catalysed by cyclic dehypoxanthinyl futalosine synthase: mqnC (FPL14_21675).
Step 5: Cyclic dehypoxanthine futalosine => 1,4-Dihydroxy-6-naphthoate. Cyclic dehypoxanthine futalosine <=> 1,4-Dihydroxy-6-naphthoate + Glycerone (R08589, EC 4.1.99.29). Catalysed by 5,8-dihydroxy-2-naphthoate synthase: FPL14_08295.

## Further reactions
- 2-Methoxy-6-all-trans-polyprenyl-1,4-benzoquinol => 5-Methoxy-2-methyl-3-(all-trans-polyprenyl)benzene-1,4-diol. S-Adenosyl-L-methionine + 2-Methoxy-6-all-trans-polyprenyl-1,4-benzoquinol <=> S-Adenosyl-L-homocysteine + 5-Methoxy-2-methyl-3-(all-trans-polyprenyl)benzene-1,4-diol (R09737, EC 2.1.1.201). Catalysed by demethylmenaquinone methyltransferase / 2-methoxy-6-polyprenyl-1,4-benzoquinol methylase: FPL14_26820.
- Demethylmenaquinol => Menaquinol. Demethylmenaquinol + S-Adenosyl-L-methionine <=> Menaquinol + S-Adenosyl-L-homocysteine (R09736, EC 2.1.1.163). Catalysed by demethylmenaquinone methyltransferase / 2-methoxy-6-polyprenyl-1,4-benzoquinol methylase: FPL14_26820.
- Phylloquinone => Phylloquinol. Phylloquinone + NADH + H+ <=> Phylloquinol + NAD+ (R03816, EC 1.6.5.2). Catalysed by NAD(P)H dehydrogenase (quinone): wrbA (FPL14_25305), wrbA (FPL14_28480).
- Menaquinone => Menaquinol. Menaquinone + H+ + NADH <=> Menaquinol + NAD+ (R02964, EC 1.6.5.2). Catalysed by NAD(P)H dehydrogenase (quinone): wrbA.
- 2-Polyprenyl-6-methoxy-1,4-benzoquinone + S-Adenosyl-L-methionine <=> 2-Polyprenyl-3-methyl-6-methoxy-1,4-benzoquinone + S-Adenosyl-L-homocysteine (R08774). Catalysed by demethylmenaquinone methyltransferase / 2-methoxy-6-polyprenyl-1,4-benzoquinol methylase: FPL14_26820.

The pathway described above: Ubiquinone and other terpenoid-quinone biosynthesis - Cohnella cholangitidis
KEGG pathway cchl00130
Class: Metabolism > Metabolism of cofactors and vitamins

Ubiquinone (UQ), also called coenzyme Q, and plastoquinone (PQ) are electron carriers in oxidative phosphorylation and photosynthesis, respectively. The quinoid nucleus of ubiquinone is derived from the shikimate pathway; 4-hydroxybenzoate is directly formed from chorismate in bacteria, while it can be formed from either chorismate or tyrosine in yeast. The following biosynthesis of terpenoid moiety involves reactions of prenylation, decarboxylation, and three hydroxylations alternating with three methylations. The order of these reactions are somewhat different between bacteria and yeast. Phylloquinone (vitamin K1), menaquinone (vitamin K2), and tocopherol (vitamin E) are fat-soluble vitamins. Phylloquinone is a compound present in all photosynthetic plants serving as a cofactor for photosystem I-mediated electron transport. Menaquinone is an obligatory component of the electron-transfer pathway in bacteria.
